# FANhyb_icon00004289_a.1.g00001.1 targets (part 3 of 4)

Organism: Fragaria x ananassa
Source: PlantRegMap
Method: promoter scan with the factor's binding motif, no further support

Genes with the motif in their promoter, continued:
FANhyb_icon00011024_a.1.g00001.1, FANhyb_icon00028952_a.1.g00001.1, FANhyb_rscf00000081.1.g00010.1, FANhyb_rscf00000220.1.g00008.1, FANhyb_icon19651671_s.1.g00001.1, FANhyb_rscf00005369.1.g00002.1, FANhyb_icon00021462_a.1.g00001.1, FANhyb_rscf00006643.1.g00002.1, FANhyb_rscf00002295.1.g00001.1, FANhyb_rscf00000938.1.g00006.1, FANhyb_icon20089955_s.1.g00001.1, FANhyb_icon18386325_s.1.g00001.1, FANhyb_rscf00000008.1.g00051.1, FANhyb_rscf00000791.1.g00002.1, FANhyb_rscf00000829.1.g00001.1, FANhyb_icon00043892_a.1.g00001.1, FANhyb_icon00013154_a.1.g00001.1, FANhyb_icon17087432_s.1.g00001.1, FANhyb_iscf00273997_s.1.g00001.1, FANhyb_icon00038198_a.1.g00001.1, FANhyb_icon00047022_a.1.g00001.1, FANhyb_icon16806403_o.1.g00001.1, FANhyb_icon18799753_o.1.g00001.1, FANhyb_icon00002685_a.1.g00001.1, FANhyb_icon00010979_a.1.g00001.1,
FANhyb_icon16924524_s.1.g00001.1, FANhyb_icon00005799_a.1.g00001.1, FANhyb_icon00013207_a.1.g00001.1, FANhyb_rscf00006755.1.g00001.1, FANhyb_icon00031590_a.1.g00001.1, FANhyb_icon16957726_r.1.g00001.1, FANhyb_icon19147513_o.1.g00002.1, FANhyb_icon00036743_a.1.g00001.1, FANhyb_icon18452467_s.1.g00001.1, FANhyb_icon16382099_s.1.g00001.1, FANhyb_icon00020092_a.1.g00001.1, FANhyb_icon00058855_a.1.g00001.1, FANhyb_rscf00001455.1.g00004.1, FANhyb_icon00012816_a.1.g00001.1, FANhyb_rscf00002845.1.g00001.1, FANhyb_rscf00000773.1.g00007.1, FANhyb_icon20653666_s.1.g00001.1, FANhyb_rscf00000022.1.g00011.1, FANhyb_icon00021312_a.1.g00001.1, FANhyb_icon15052689_s.1.g00001.1, FANhyb_icon00012792_a.1.g00001.1, FANhyb_icon18379527_o.1.g00001.1, FANhyb_icon00007265_a.1.g00001.1, FANhyb_icon00009760_a.1.g00001.1, FANhyb_icon19318029_s.1.g00001.1,
FANhyb_icon00001656_a.1.g00001.1, FANhyb_icon20165015_s.1.g00001.1, FANhyb_icon00019090_a.1.g00001.1, FANhyb_icon00012232_a.1.g00001.1, FANhyb_icon00005555_a.1.g00001.1, FANhyb_rscf00000306.1.g00009.1, FANhyb_icon00007705_a.1.g00001.1, FANhyb_icon00037554_a.1.g00001.1, FANhyb_rscf00000096.1.g00022.1, FANhyb_icon00040941_a.1.g00001.1, FANhyb_icon20419837_s.1.g00001.1, FANhyb_icon17381390_o.1.g00001.1, FANhyb_rscf00000248.1.g00005.1, FANhyb_icon00019531_a.1.g00001.1, FANhyb_rscf00006193.1.g00001.1, FANhyb_icon18909931_s.1.g00001.1, FANhyb_icon19315529_o.1.g00001.1, FANhyb_rscf00000368.1.g00003.1, FANhyb_rscf00000707.1.g00002.1, FANhyb_rscf00000904.1.g00005.1, FANhyb_rscf00003704.1.g00001.1, FANhyb_icon16380449_s.1.g00001.1, FANhyb_rscf00001592.1.g00003.1, FANhyb_rscf00000782.1.g00006.1, FANhyb_icon18046601_s.1.g00001.1,
FANhyb_rscf00006284.1.g00001.1, FANhyb_rscf00000063.1.g00012.1, FANhyb_rscf00001482.1.g00004.1, FANhyb_icon00033739_a.1.g00001.1, FANhyb_icon00004023_a.1.g00001.1, FANhyb_rscf00000206.1.g00015.1, FANhyb_rscf00007098.1.g00001.1, FANhyb_icon18574299_s.1.g00001.1, FANhyb_rscf00000468.1.g00006.1, FANhyb_rscf00000981.1.g00004.1, FANhyb_rscf00000165.1.g00009.1, FANhyb_rscf00000028.1.g00003.1, FANhyb_rscf00000291.1.g00002.1, FANhyb_icon00006412_a.1.g00001.1, FANhyb_icon19776209_s.1.g00001.1, FANhyb_icon18096007_o.1.g00001.1, FANhyb_icon00006757_a.1.g00001.1, FANhyb_rscf00004334.1.g00001.1, FANhyb_icon00007830_a.1.g00001.1, FANhyb_icon00047854_a.1.g00001.1, FANhyb_icon00023365_a.1.g00001.1, FANhyb_rscf00001849.1.g00002.1, FANhyb_icon00010413_a.1.g00001.1, FANhyb_icon00020387_a.1.g00001.1, FANhyb_icon13659095_s.1.g00001.1,
FANhyb_icon00010857_a.1.g00001.1, FANhyb_icon00053990_a.1.g00001.1, FANhyb_icon00048770_a.1.g00001.1, FANhyb_icon17733817_s.1.g00001.1, FANhyb_icon16863882_r.1.g00001.1, FANhyb_icon18123617_s.1.g00001.1, FANhyb_icon20489655_s.1.g00001.1, FANhyb_icon20626406_s.1.g00001.1, FANhyb_icon17494758_o.1.g00001.1, FANhyb_icon00024974_a.1.g00001.1, FANhyb_rscf00006624.1.g00001.1, FANhyb_icon17981241_s.1.g00001.1, FANhyb_icon17763789_o.1.g00001.1, FANhyb_iscf00314664_s.1.g00001.1, FANhyb_rscf00006672.1.g00001.1, FANhyb_icon18226417_o.1.g00001.1, FANhyb_rscf00005147.1.g00001.1, FANhyb_icon19712059_s.1.g00001.1, FANhyb_icon16180395_r.1.g00001.1, FANhyb_icon17381310_r.1.g00001.1, FANhyb_icon19021911_s.1.g00001.1, FANhyb_icon16888940_s.1.g00001.1, FANhyb_icon18143367_s.1.g00001.1, FANhyb_icon00031868_a.1.g00001.1, FANhyb_rscf00000005.1.g00038.1,
FANhyb_icon00026881_a.1.g00001.1, FANhyb_rscf00001569.1.g00002.1, FANhyb_rscf00000329.1.g00021.1, FANhyb_rscf00000070.1.g00004.1, FANhyb_icon16036823_o.1.g00001.1, FANhyb_rscf00000286.1.g00003.1, FANhyb_icon00056998_a.1.g00001.1, FANhyb_icon00028966_a.1.g00001.1, FANhyb_icon00005817_a.1.g00001.1, FANhyb_icon00025472_a.1.g00001.1, FANhyb_rscf00000857.1.g00002.1, FANhyb_icon16427577_o.1.g00001.1, FANhyb_iscf00162045_s.1.g00001.1, FANhyb_iscf00232445_3_s.1.g00001.1, FANhyb_icon00013797_a.1.g00001.1, FANhyb_rscf00000284.1.g00006.1, FANhyb_rscf00001453.1.g00001.1, FANhyb_rscf00003188.1.g00001.1, FANhyb_rscf00006938.1.g00002.1, FANhyb_icon00020072_a.1.g00001.1, FANhyb_icon00016408_a.1.g00001.1, FANhyb_icon18598835_o.1.g00001.1, FANhyb_rscf00000075.1.g00017.1, FANhyb_icon00028500_a.1.g00001.1, FANhyb_rscf00000705.1.g00005.1,
FANhyb_rscf00000045.1.g00009.1, FANhyb_rscf00000070.1.g00019.1, FANhyb_rscf00001662.1.g00001.1, FANhyb_icon13797831_s.1.g00001.1, FANhyb_rscf00000034.1.g00008.1, FANhyb_rscf00000112.1.g00015.1, FANhyb_icon00003562_a.1.g00001.1, FANhyb_rscf00007195.1.g00001.1, FANhyb_icon00003058_a.1.g00001.1, FANhyb_icon00026798_a.1.g00001.1, FANhyb_icon00019969_a.1.g00001.1, FANhyb_icon18495473_s.1.g00001.1, FANhyb_icon00043230_a.1.g00001.1, FANhyb_rscf00007266.1.g00001.1, FANhyb_icon19231295_s.1.g00001.1, FANhyb_rscf00000024.1.g00021.1, FANhyb_rscf00002024.1.g00001.1, FANhyb_icon00015318_a.1.g00001.1, FANhyb_icon00054171_a.1.g00001.1, FANhyb_icon00006469_a.1.g00001.1, FANhyb_icon00025323_a.1.g00001.1, FANhyb_icon18984685_s.1.g00001.1, FANhyb_rscf00004157.1.g00001.1, FANhyb_icon13964589_s.1.g00001.1, FANhyb_icon00016415_a.1.g00001.1,
FANhyb_icon19452803_s.1.g00001.1, FANhyb_rscf00000041.1.g00002.1, FANhyb_icon00014607_a.1.g00001.1, FANhyb_icon18394439_o.1.g00001.1, FANhyb_rscf00000682.1.g00005.1, FANhyb_icon18311241_s.1.g00001.1, FANhyb_rscf00001137.1.g00003.1, FANhyb_icon00016731_a.1.g00001.1, FANhyb_rscf00000149.1.g00010.1, FANhyb_icon00018839_a.1.g00001.1, FANhyb_rscf00000061.1.g00025.1, FANhyb_icon19792711_s.1.g00001.1, FANhyb_icon18084749_s.1.g00001.1, FANhyb_icon00016663_a.1.g00002.1, FANhyb_rscf00002905.1.g00001.1, FANhyb_rscf00000148.1.g00005.1, FANhyb_rscf00005024.1.g00002.1, FANhyb_icon13508353_s.1.g00001.1, FANhyb_icon00017110_a.1.g00001.1, FANhyb_icon00054128_a.1.g00001.1, FANhyb_rscf00000052.1.g00017.1, FANhyb_iscf00353659_s.1.g00001.1, FANhyb_icon19431935_s.1.g00001.1, FANhyb_iscf00204122_s.1.g00001.1, FANhyb_icon00006341_a.1.g00001.1,
FANhyb_rscf00003724.1.g00002.1, FANhyb_icon00020325_a.1.g00001.1, FANhyb_icon17082204_s.1.g00001.1, FANhyb_rscf00004266.1.g00001.1, FANhyb_rscf00001783.1.g00001.1, FANhyb_icon15385951_s.1.g00001.1, FANhyb_icon00006806_a.1.g00001.1, FANhyb_rscf00001173.1.g00004.1, FANhyb_icon00017266_a.1.g00001.1, FANhyb_rscf00000092.1.g00015.1, FANhyb_icon00029449_a.1.g00001.1, FANhyb_icon00028083_a.1.g00001.1, FANhyb_rscf00000451.1.g00013.1, FANhyb_icon00042112_a.1.g00002.1, FANhyb_rscf00000301.1.g00008.1, FANhyb_icon00003796_a.1.g00001.1, FANhyb_icon00012557_a.1.g00001.1, FANhyb_icon00039083_a.1.g00001.1, FANhyb_icon17131267_o.1.g00001.1, FANhyb_icon00028264_a.1.g00002.1, FANhyb_icon00002927_a.1.g00001.1, FANhyb_icon00002076_a.1.g00001.1, FANhyb_rscf00000613.1.g00005.1, FANhyb_icon00022798_a.1.g00001.1, FANhyb_icon18511685_s.1.g00001.1,
FANhyb_icon18295673_s.1.g00001.1, FANhyb_icon00043409_a.1.g00001.1, FANhyb_rscf00005071.1.g00002.1, FANhyb_icon15613958_o.1.g00001.1, FANhyb_rscf00006753.1.g00002.1, FANhyb_icon00000455_a.1.g00001.1, FANhyb_icon19691949_s.1.g00001.1, FANhyb_rscf00000043.1.g00012.1, FANhyb_rscf00000027.1.g00030.1, FANhyb_icon18076615_o.1.g00001.1, FANhyb_rscf00006013.1.g00001.1, FANhyb_icon18513783_s.1.g00001.1, FANhyb_rscf00000885.1.g00005.1, FANhyb_icon18988299_s.1.g00001.1, FANhyb_icon19531677_s.1.g00001.1, FANhyb_icon18031949_s.1.g00001.1, FANhyb_rscf00000482.1.g00008.1, FANhyb_rscf00000907.1.g00004.1, FANhyb_icon00010108_a.1.g00001.1, FANhyb_icon00000688_a.1.g00001.1, FANhyb_rscf00000036.1.g00008.1, FANhyb_icon19422549_s.1.g00001.1, FANhyb_icon19584569_s.1.g00001.1, FANhyb_rscf00000691.1.g00003.1, FANhyb_icon13884491_r.1.g00001.1,
FANhyb_rscf00000172.1.g00005.1, FANhyb_icon00007625_a.1.g00001.1, FANhyb_icon00027142_a.1.g00001.1, FANhyb_rscf00001337.1.g00006.1, FANhyb_icon00057601_a.1.g00001.1, FANhyb_rscf00000170.1.g00009.1, FANhyb_rscf00004144.1.g00001.1, FANhyb_rscf00002643.1.g00003.1, FANhyb_icon00002663_a.1.g00001.1, FANhyb_icon17736565_o.1.g00001.1, FANhyb_rscf00003495.1.g00002.1, FANhyb_rscf00000263.1.g00009.1, FANhyb_icon00008966_a.1.g00001.1, FANhyb_rscf00000736.1.g00006.1, FANhyb_icon18917877_s.1.g00001.1, FANhyb_rscf00000648.1.g00002.1, FANhyb_icon00018805_a.1.g00001.1, FANhyb_icon00027552_a.1.g00001.1, FANhyb_icon00039479_a.1.g00001.1, FANhyb_icon19423667_s.1.g00001.1, FANhyb_icon00023736_a.1.g00001.1, FANhyb_icon00000542_a.1.g00001.1, FANhyb_icon15291161_r.1.g00001.1, FANhyb_icon00042200_a.1.g00001.1, FANhyb_rscf00005094.1.g00001.1,
FANhyb_rscf00000549.1.g00001.1, FANhyb_icon00038570_a.1.g00001.1, FANhyb_icon00003189_a.1.g00002.1, FANhyb_rscf00005218.1.g00001.1, FANhyb_rscf00000021.1.g00012.1, FANhyb_rscf00002064.1.g00001.1, FANhyb_icon18894251_s.1.g00001.1, FANhyb_icon00023316_a.1.g00001.1, FANhyb_rscf00000052.1.g00026.1, FANhyb_rscf00001904.1.g00001.1, FANhyb_icon19215077_s.1.g00001.1, FANhyb_icon16216285_o.1.g00001.1, FANhyb_icon00032273_a.1.g00001.1, FANhyb_icon17408080_s.1.g00001.1, FANhyb_icon00025119_a.1.g00001.1, FANhyb_icon00015339_a.1.g00001.1, FANhyb_rscf00002290.1.g00001.1, FANhyb_rscf00002361.1.g00001.1, FANhyb_rscf00000494.1.g00001.1, FANhyb_icon15877990_o.1.g00001.1, FANhyb_rscf00000390.1.g00007.1, FANhyb_icon00001725_a.1.g00001.1, FANhyb_rscf00000605.1.g00002.1, FANhyb_icon19140209_s.1.g00001.1, FANhyb_icon00023887_a.1.g00001.1,
FANhyb_icon00001838_a.1.g00001.1, FANhyb_icon18066519_o.1.g00001.1, FANhyb_icon00018223_a.1.g00001.1, FANhyb_icon00032883_a.1.g00001.1, FANhyb_icon19230559_o.1.g00001.1, FANhyb_icon20064709_s.1.g00001.1, FANhyb_icon15790742_s.1.g00001.1, FANhyb_icon00026252_a.1.g00001.1, FANhyb_icon18645249_o.1.g00001.1, FANhyb_rscf00000063.1.g00026.1, FANhyb_rscf00000117.1.g00015.1, FANhyb_icon00063435_a.1.g00001.1, FANhyb_icon00053132_a.1.g00001.1, FANhyb_icon00036419_a.1.g00001.1, FANhyb_icon00017573_a.1.g00001.1, FANhyb_rscf00006867.1.g00001.1, FANhyb_icon15243355_o.1.g00001.1, FANhyb_icon20528696_s.1.g00001.1, FANhyb_icon13469229_o.1.g00001.1, FANhyb_icon00001012_a.1.g00001.1, FANhyb_icon00062782_a.1.g00001.1, FANhyb_icon15741716_o.1.g00001.1, FANhyb_icon00012477_a.1.g00001.1, FANhyb_icon20210519_s.1.g00001.1, FANhyb_icon16970510_o.1.g00001.1,
FANhyb_icon00008141_a.1.g00001.1, FANhyb_rscf00000090.1.g00002.1, FANhyb_icon20258353_s.1.g00001.1, FANhyb_icon00050943_a.1.g00001.1, FANhyb_icon20183617_s.1.g00001.1, FANhyb_icon00007403_a.1.g00001.1, FANhyb_rscf00001178.1.g00003.1, FANhyb_rscf00000053.1.g00003.1, FANhyb_rscf00001253.1.g00003.1, FANhyb_icon19735815_s.1.g00001.1, FANhyb_rscf00000224.1.g00013.1, FANhyb_icon00008688_a.1.g00001.1, FANhyb_icon00024071_a.1.g00001.1, FANhyb_icon00023305_a.1.g00001.1, FANhyb_icon14473545_s.1.g00001.1, FANhyb_rscf00000579.1.g00001.1, FANhyb_icon20626856_s.1.g00001.1, FANhyb_icon00004087_a.1.g00001.1, FANhyb_icon15309725_s.1.g00001.1, FANhyb_icon00009310_a.1.g00001.1, FANhyb_icon00038352_a.1.g00001.1, FANhyb_rscf00000314.1.g00004.1, FANhyb_icon00001794_a.1.g00001.1, FANhyb_rscf00000280.1.g00003.1, FANhyb_icon20123061_s.1.g00001.1,
FANhyb_rscf00000354.1.g00003.1, FANhyb_icon20424305_s.1.g00001.1, FANhyb_rscf00001740.1.g00001.1, FANhyb_rscf00000538.1.g00002.1, FANhyb_rscf00005584.1.g00001.1, FANhyb_icon16533355_o.1.g00001.1, FANhyb_iscf00318315_s.1.g00001.1, FANhyb_rscf00001170.1.g00001.1, FANhyb_icon18755699_s.1.g00001.1, FANhyb_icon18220211_s.1.g00001.1, FANhyb_rscf00000764.1.g00001.1, FANhyb_rscf00000135.1.g00015.1, FANhyb_rscf00000830.1.g00002.1, FANhyb_icon00012258_a.1.g00001.1, FANhyb_icon18506415_s.1.g00001.1, FANhyb_icon00023767_a.1.g00001.1, FANhyb_icon00046026_a.1.g00001.1, FANhyb_rscf00000221.1.g00002.1, FANhyb_rscf00003889.1.g00001.1, FANhyb_icon00021071_a.1.g00001.1, FANhyb_icon20538854_s.1.g00001.1, FANhyb_icon00020339_a.1.g00001.1, FANhyb_rscf00003332.1.g00001.1, FANhyb_icon19407119_s.1.g00001.1, FANhyb_rscf00001024.1.g00002.1,
FANhyb_icon00011052_a.1.g00001.1, FANhyb_rscf00000152.1.g00001.1, FANhyb_icon18518597_o.1.g00001.1, FANhyb_icon00042861_a.1.g00001.1, FANhyb_icon00016144_a.1.g00001.1, FANhyb_rscf00000814.1.g00006.1, FANhyb_rscf00000004.1.g00009.1, FANhyb_rscf00000327.1.g00008.1, FANhyb_icon16372515_o.1.g00001.1, FANhyb_rscf00000764.1.g00005.1, FANhyb_rscf00000044.1.g00006.1, FANhyb_icon00023544_a.1.g00001.1, FANhyb_rscf00002747.1.g00002.1, FANhyb_icon18236073_s.1.g00001.1, FANhyb_rscf00000134.1.g00004.1, FANhyb_rscf00000626.1.g00006.1, FANhyb_icon19056809_s.1.g00001.1, FANhyb_rscf00000175.1.g00004.1, FANhyb_icon17763789_o.1.g00002.1, FANhyb_icon00008786_a.1.g00001.1, FANhyb_rscf00004341.1.g00001.1, FANhyb_icon17412674_s.1.g00001.1, FANhyb_icon00045175_a.1.g00001.1, FANhyb_icon00001524_a.1.g00001.1, FANhyb_icon00013081_a.1.g00001.1,
FANhyb_rscf00001970.1.g00001.1, FANhyb_icon00028159_a.1.g00001.1, FANhyb_icon00035054_a.1.g00001.1, FANhyb_rscf00000667.1.g00002.1, FANhyb_icon20011511_s.1.g00001.1, FANhyb_rscf00001003.1.g00003.1, FANhyb_rscf00000290.1.g00001.1, FANhyb_rscf00000052.1.g00010.1, FANhyb_icon00008766_a.1.g00001.1, FANhyb_rscf00000078.1.g00010.1, FANhyb_icon00063649_a.1.g00001.1, FANhyb_icon16336285_s.1.g00001.1, FANhyb_icon00026778_a.1.g00001.1, FANhyb_icon19027257_s.1.g00001.1, FANhyb_icon00021337_a.1.g00001.1, FANhyb_icon19969303_s.1.g00001.1, FANhyb_icon00048278_a.1.g00001.1, FANhyb_rscf00001172.1.g00004.1, FANhyb_rscf00005484.1.g00001.1, FANhyb_icon19074221_r.1.g00001.1, FANhyb_rscf00002894.1.g00002.1, FANhyb_iscf00171957_s.1.g00001.1, FANhyb_icon00026527_a.1.g00001.1, FANhyb_icon00040361_a.1.g00001.1, FANhyb_rscf00001173.1.g00005.1,
FANhyb_rscf00005520.1.g00001.1, FANhyb_rscf00003940.1.g00001.1, FANhyb_icon13362925_r.1.g00001.1, FANhyb_icon18483361_o.1.g00001.1, FANhyb_rscf00000907.1.g00003.1, FANhyb_icon00033630_a.1.g00001.1, FANhyb_icon00056394_a.1.g00001.1, FANhyb_rscf00000140.1.g00011.1, FANhyb_icon00000042_a.1.g00002.1, FANhyb_icon20011689_s.1.g00001.1, FANhyb_icon00031785_a.1.g00001.1, FANhyb_icon00040719_a.1.g00001.1, FANhyb_rscf00001612.1.g00003.1, FANhyb_rscf00001785.1.g00002.1, FANhyb_icon00015853_a.1.g00001.1, FANhyb_icon00016978_a.1.g00001.1, FANhyb_rscf00003116.1.g00001.1, FANhyb_rscf00000222.1.g00013.1, FANhyb_rscf00001449.1.g00003.1, FANhyb_iscf00293178_s.1.g00001.1, FANhyb_rscf00000047.1.g00007.1, FANhyb_icon16326099_r.1.g00001.1, FANhyb_icon18743551_s.1.g00001.1, FANhyb_icon00000207_a.1.g00001.1, FANhyb_rscf00002172.1.g00002.1,
FANhyb_rscf00000813.1.g00001.1, FANhyb_icon00033543_a.1.g00001.1, FANhyb_icon00016121_a.1.g00001.1, FANhyb_icon00054060_a.1.g00001.1, FANhyb_rscf00002010.1.g00002.1, FANhyb_rscf00000764.1.g00004.1, FANhyb_icon00002554_a.1.g00001.1, FANhyb_rscf00000796.1.g00005.1, FANhyb_icon15963054_o.1.g00001.1, FANhyb_rscf00000017.1.g00034.1, FANhyb_rscf00000588.1.g00002.1, FANhyb_icon18137075_o.1.g00001.1, FANhyb_icon00013448_a.1.g00001.1, FANhyb_rscf00003867.1.g00001.1, FANhyb_icon16332883_s.1.g00001.1, FANhyb_icon17270062_o.1.g00001.1, FANhyb_icon19496049_s.1.g00001.1, FANhyb_icon00047476_a.1.g00001.1, FANhyb_rscf00001241.1.g00001.1, FANhyb_icon00052997_a.1.g00001.1, FANhyb_icon00033446_a.1.g00001.1, FANhyb_rscf00001626.1.g00004.1, FANhyb_icon18525227_o.1.g00001.1, FANhyb_icon16042189_o.1.g00001.1, FANhyb_rscf00000756.1.g00005.1,
FANhyb_rscf00000782.1.g00002.1, FANhyb_icon17867807_o.1.g00001.1, FANhyb_icon00007950_a.1.g00001.1, FANhyb_icon16283333_o.1.g00001.1, FANhyb_icon19071539_o.1.g00001.1, FANhyb_icon00023178_a.1.g00001.1, FANhyb_icon19479919_s.1.g00001.1, FANhyb_icon00035440_a.1.g00001.1, FANhyb_icon16501995_s.1.g00001.1, FANhyb_rscf00005346.1.g00001.1, FANhyb_icon19828667_s.1.g00001.1, FANhyb_rscf00000163.1.g00018.1, FANhyb_rscf00001235.1.g00005.1, FANhyb_icon00045014_a.1.g00001.1, FANhyb_rscf00000524.1.g00005.1, FANhyb_icon00019872_a.1.g00001.1, FANhyb_rscf00000164.1.g00019.1, FANhyb_icon15070359_s.1.g00001.1, FANhyb_rscf00002110.1.g00001.1, FANhyb_rscf00003165.1.g00001.1, FANhyb_icon00000681_a.1.g00001.1, FANhyb_rscf00000594.1.g00006.1, FANhyb_rscf00003733.1.g00002.1, FANhyb_rscf00000021.1.g00016.1, FANhyb_icon20423807_s.1.g00001.1,
FANhyb_icon15792508_o.1.g00001.1, FANhyb_icon18209677_o.1.g00001.1, FANhyb_icon00011640_a.1.g00001.1, FANhyb_rscf00000966.1.g00003.1, FANhyb_rscf00000593.1.g00002.1, FANhyb_icon00046239_a.1.g00001.1, FANhyb_icon00016260_a.1.g00002.1, FANhyb_icon19121657_s.1.g00001.1, FANhyb_icon00012542_a.1.g00001.1, FANhyb_icon19572425_s.1.g00001.1, FANhyb_icon00006163_a.1.g00001.1, FANhyb_icon19215787_s.1.g00001.1, FANhyb_icon00001934_a.1.g00001.1, FANhyb_rscf00000432.1.g00007.1, FANhyb_icon00040964_a.1.g00001.1, FANhyb_rscf00000119.1.g00012.1, FANhyb_icon18988203_s.1.g00001.1, FANhyb_icon18710073_o.1.g00001.1, FANhyb_rscf00004324.1.g00001.1, FANhyb_icon00010239_a.1.g00001.1, FANhyb_icon00011713_a.1.g00001.1, FANhyb_rscf00000194.1.g00008.1, FANhyb_icon00056857_a.1.g00001.1, FANhyb_icon19238309_o.1.g00001.1, FANhyb_rscf00001088.1.g00004.1,
FANhyb_icon19520823_s.1.g00001.1, FANhyb_rscf00003970.1.g00001.1, FANhyb_icon00015762_a.1.g00001.1, FANhyb_icon00015861_a.1.g00001.1, FANhyb_icon00009352_a.1.g00001.1, FANhyb_rscf00005433.1.g00001.1, FANhyb_icon18146355_r.1.g00001.1, FANhyb_icon00007761_a.1.g00001.1, FANhyb_icon17055734_s.1.g00002.1, FANhyb_rscf00000551.1.g00001.1, FANhyb_icon00014987_a.1.g00001.1, FANhyb_icon00043127_a.1.g00001.1, FANhyb_rscf00002786.1.g00001.1, FANhyb_rscf00002899.1.g00002.1, FANhyb_icon19098883_s.1.g00001.1, FANhyb_icon00058537_a.1.g00001.1, FANhyb_rscf00000008.1.g00010.1, FANhyb_icon19416925_s.1.g00001.1, FANhyb_icon17130821_s.1.g00001.1, FANhyb_icon00038250_a.1.g00001.1, FANhyb_rscf00001812.1.g00001.1, FANhyb_icon19075387_o.1.g00001.1, FANhyb_icon18060399_s.1.g00001.1, FANhyb_icon00017675_a.1.g00002.1, FANhyb_rscf00000006.1.g00015.1,
FANhyb_icon19292025_s.1.g00001.1, FANhyb_icon00012447_a.1.g00001.1, FANhyb_icon00007442_a.1.g00001.1, FANhyb_icon15262559_o.1.g00001.1, FANhyb_icon00015978_a.1.g00001.1, FANhyb_icon00025576_a.1.g00001.1, FANhyb_rscf00000234.1.g00012.1, FANhyb_rscf00004823.1.g00001.1, FANhyb_rscf00001587.1.g00003.1, FANhyb_icon19827123_s.1.g00001.1, FANhyb_icon00000814_a.1.g00001.1, FANhyb_rscf00006934.1.g00001.1, FANhyb_icon00005633_a.1.g00001.1, FANhyb_icon18181473_s.1.g00001.1, FANhyb_icon16353275_s.1.g00001.1, FANhyb_icon17715767_o.1.g00001.1, FANhyb_icon00037159_a.1.g00001.1, FANhyb_icon19822021_s.1.g00001.1, FANhyb_icon19864947_s.1.g00001.1, FANhyb_icon17979081_r.1.g00001.1, FANhyb_rscf00000045.1.g00026.1, FANhyb_icon00024192_a.1.g00001.1, FANhyb_icon15508538_o.1.g00001.1, FANhyb_rscf00001322.1.g00003.1, FANhyb_icon00020362_a.1.g00001.1,
FANhyb_icon00007007_a.1.g00001.1, FANhyb_rscf00001485.1.g00003.1, FANhyb_rscf00000563.1.g00005.1, FANhyb_rscf00002789.1.g00002.1, FANhyb_rscf00000532.1.g00006.1, FANhyb_icon00046544_a.1.g00001.1, FANhyb_rscf00005581.1.g00002.1, FANhyb_icon15955636_s.1.g00001.1, FANhyb_rscf00000916.1.g00003.1, FANhyb_icon00031175_a.1.g00002.1, FANhyb_rscf00000183.1.g00005.1, FANhyb_rscf00000095.1.g00003.1, FANhyb_icon00050231_a.1.g00001.1, FANhyb_rscf00001441.1.g00002.1, FANhyb_rscf00000868.1.g00002.1, FANhyb_icon19832931_s.1.g00001.1, FANhyb_icon17061908_s.1.g00001.1, FANhyb_rscf00001171.1.g00003.1, FANhyb_icon00049956_a.1.g00001.1, FANhyb_icon16481071_o.1.g00001.1, FANhyb_rscf00000574.1.g00005.1, FANhyb_rscf00001916.1.g00001.1, FANhyb_rscf00005269.1.g00001.1, FANhyb_icon00021089_a.1.g00001.1, FANhyb_icon00033148_a.1.g00001.1,
FANhyb_rscf00002246.1.g00001.1, FANhyb_icon16496915_s.1.g00001.1, FANhyb_icon00009779_a.1.g00001.1, FANhyb_icon00001623_a.1.g00001.1, FANhyb_rscf00005567.1.g00001.1, FANhyb_icon00034860_a.1.g00001.1, FANhyb_rscf00000519.1.g00002.1, FANhyb_rscf00000843.1.g00007.1, FANhyb_icon00011746_a.1.g00001.1, FANhyb_icon00009347_a.1.g00001.1, FANhyb_rscf00000563.1.g00006.1, FANhyb_icon18603065_s.1.g00001.1, FANhyb_icon00034982_a.1.g00001.1, FANhyb_icon18131411_s.1.g00001.1, FANhyb_icon00018485_a.1.g00001.1, FANhyb_icon00002827_a.1.g00001.1, FANhyb_icon00053805_a.1.g00001.1, FANhyb_icon20308447_s.1.g00001.1, FANhyb_rscf00001039.1.g00003.1, FANhyb_icon00020418_a.1.g00001.1, FANhyb_rscf00000011.1.g00017.1, FANhyb_rscf00003723.1.g00001.1, FANhyb_icon15334895_s.1.g00001.1, FANhyb_rscf00001678.1.g00001.1, FANhyb_icon00051059_a.1.g00001.1,
FANhyb_icon19542759_s.1.g00001.1, FANhyb_icon19394339_s.1.g00001.1, FANhyb_rscf00000905.1.g00002.1, FANhyb_rscf00000055.1.g00015.1, FANhyb_icon20461871_s.1.g00001.1, FANhyb_rscf00002271.1.g00002.1, FANhyb_rscf00000493.1.g00005.1, FANhyb_rscf00005108.1.g00001.1, FANhyb_icon00021112_a.1.g00001.1, FANhyb_icon00041176_a.1.g00001.1, FANhyb_icon19021707_s.1.g00001.1, FANhyb_icon00061140_a.1.g00001.1, FANhyb_rscf00002282.1.g00001.1, FANhyb_icon00060598_a.1.g00001.1, FANhyb_rscf00000105.1.g00006.1, FANhyb_rscf00001191.1.g00003.1, FANhyb_rscf00000108.1.g00010.1, FANhyb_rscf00000315.1.g00006.1, FANhyb_icon00028060_a.1.g00001.1, FANhyb_icon15044401_s.1.g00001.1, FANhyb_icon00010601_a.1.g00001.1, FANhyb_rscf00000006.1.g00030.1, FANhyb_icon17997629_s.1.g00001.1, FANhyb_rscf00000239.1.g00011.1, FANhyb_icon00022784_a.1.g00001.1,
FANhyb_rscf00004612.1.g00001.1, FANhyb_rscf00003992.1.g00001.1, FANhyb_icon19942091_s.1.g00001.1, FANhyb_icon19625041_s.1.g00001.1, FANhyb_rscf00000039.1.g00024.1, FANhyb_iscf00268382_1_o.1.g00001.1, FANhyb_rscf00000873.1.g00001.1, FANhyb_icon17901731_s.1.g00001.1, FANhyb_icon00002746_a.1.g00001.1, FANhyb_rscf00000229.1.g00004.1, FANhyb_rscf00000206.1.g00001.1, FANhyb_rscf00001769.1.g00001.1, FANhyb_rscf00004193.1.g00002.1, FANhyb_rscf00001406.1.g00001.1, FANhyb_icon17128425_s.1.g00001.1, FANhyb_rscf00001219.1.g00003.1, FANhyb_icon00002494_a.1.g00002.1, FANhyb_icon16019965_s.1.g00001.1, FANhyb_iscf00012060_s.1.g00001.1, FANhyb_icon19662957_s.1.g00001.1, FANhyb_icon00031915_a.1.g00001.1, FANhyb_icon20501635_s.1.g00001.1, FANhyb_icon18955871_o.1.g00001.1, FANhyb_icon00042941_a.1.g00001.1, FANhyb_icon00001381_a.1.g00001.1,
FANhyb_icon00064689_a.1.g00001.1, FANhyb_icon17888049_s.1.g00001.1, FANhyb_icon18997567_s.1.g00001.1, FANhyb_icon16277591_s.1.g00001.1, FANhyb_rscf00002502.1.g00002.1, FANhyb_icon15857340_o.1.g00001.1, FANhyb_icon00061124_a.1.g00001.1, FANhyb_icon00054520_a.1.g00001.1, FANhyb_rscf00000828.1.g00002.1, FANhyb_rscf00006373.1.g00001.1, FANhyb_rscf00001620.1.g00004.1, FANhyb_icon00062800_a.1.g00001.1, FANhyb_icon16754741_s.1.g00001.1, FANhyb_icon00002276_a.1.g00001.1, FANhyb_rscf00000533.1.g00008.1, FANhyb_icon00045192_a.1.g00001.1, FANhyb_rscf00000381.1.g00005.1, FANhyb_rscf00001144.1.g00002.1, FANhyb_rscf00007191.1.g00001.1, FANhyb_icon00013917_a.1.g00001.1, FANhyb_rscf00007515.1.g00001.1, FANhyb_icon20190673_s.1.g00001.1, FANhyb_rscf00000321.1.g00002.1, FANhyb_rscf00000071.1.g00019.1, FANhyb_icon00001107_a.1.g00001.1,
FANhyb_icon00017560_a.1.g00001.1, FANhyb_icon00012316_a.1.g00001.1, FANhyb_icon15478715_o.1.g00001.1, FANhyb_icon00024019_a.1.g00001.1, FANhyb_rscf00000607.1.g00004.1, FANhyb_icon14696335_s.1.g00001.1, FANhyb_icon20602174_s.1.g00001.1, FANhyb_icon19359813_s.1.g00001.1, FANhyb_rscf00003705.1.g00002.1, FANhyb_rscf00000981.1.g00003.1, FANhyb_icon00023338_a.1.g00001.1, FANhyb_icon16341371_r.1.g00001.1, FANhyb_rscf00003034.1.g00001.1, FANhyb_icon15546542_o.1.g00001.1, FANhyb_rscf00000718.1.g00001.1, FANhyb_icon00004613_a.1.g00001.1, FANhyb_icon19353905_s.1.g00001.1, FANhyb_rscf00000132.1.g00011.1, FANhyb_icon00003491_a.1.g00001.1, FANhyb_icon00043868_a.1.g00001.1, FANhyb_icon00023471_a.1.g00001.1, FANhyb_icon00024516_a.1.g00001.1, FANhyb_icon14961197_r.1.g00001.1, FANhyb_icon15846022_s.1.g00001.1, FANhyb_rscf00001120.1.g00001.1,
FANhyb_icon00013041_a.1.g00001.1, FANhyb_icon00012102_a.1.g00001.1, FANhyb_rscf00007073.1.g00001.1, FANhyb_rscf00000159.1.g00001.1, FANhyb_rscf00000054.1.g00022.1, FANhyb_rscf00000204.1.g00008.1, FANhyb_icon00029721_a.1.g00001.1, FANhyb_icon00050933_a.1.g00001.1, FANhyb_icon00000265_a.1.g00001.1, FANhyb_icon17696059_o.1.g00002.1, FANhyb_rscf00000222.1.g00004.1, FANhyb_icon00005170_a.1.g00001.1, FANhyb_icon16938972_o.1.g00001.1, FANhyb_rscf00000029.1.g00016.1, FANhyb_icon18317539_s.1.g00001.1, FANhyb_icon00046366_a.1.g00001.1, FANhyb_rscf00000482.1.g00009.1, FANhyb_icon00012914_a.1.g00001.1, FANhyb_rscf00000404.1.g00004.1, FANhyb_icon00012484_a.1.g00001.1, FANhyb_icon00056564_a.1.g00001.1, FANhyb_icon16049813_o.1.g00001.1, FANhyb_rscf00000381.1.g00007.1, FANhyb_icon00015847_a.1.g00001.1, FANhyb_icon14838779_r.1.g00001.1,
FANhyb_rscf00000478.1.g00013.1, FANhyb_icon00058966_a.1.g00001.1, FANhyb_icon00014001_a.1.g00001.1, FANhyb_icon00038191_a.1.g00001.1, FANhyb_icon00025068_a.1.g00001.1, FANhyb_icon20138697_s.1.g00001.1, FANhyb_icon00025533_a.1.g00001.1, FANhyb_rscf00002559.1.g00001.1, FANhyb_icon20227097_s.1.g00001.1, FANhyb_icon13625729_r.1.g00001.1, FANhyb_icon19231849_r.1.g00001.1, FANhyb_icon16273665_o.1.g00001.1, FANhyb_rscf00003832.1.g00001.1, FANhyb_icon19819343_s.1.g00001.1, FANhyb_icon00012295_a.1.g00001.1, FANhyb_icon00032308_a.1.g00001.1, FANhyb_rscf00000202.1.g00008.1, FANhyb_icon00001388_a.1.g00001.1, FANhyb_icon00045296_a.1.g00001.1, FANhyb_rscf00000215.1.g00013.1, FANhyb_rscf00002083.1.g00002.1, FANhyb_icon00007836_a.1.g00001.1, FANhyb_icon00009071_a.1.g00001.1, FANhyb_icon15585146_o.1.g00001.1, FANhyb_icon19493971_s.1.g00001.1,
FANhyb_rscf00000047.1.g00010.1, FANhyb_icon20591906_s.1.g00001.1, FANhyb_icon18646435_s.1.g00001.1, FANhyb_rscf00000623.1.g00005.1, FANhyb_icon13509069_o.1.g00001.1, FANhyb_icon00010208_a.1.g00001.1, FANhyb_rscf00000162.1.g00012.1, FANhyb_icon17591909_s.1.g00001.1, FANhyb_rscf00001603.1.g00002.1, FANhyb_icon00017111_a.1.g00001.1, FANhyb_rscf00003125.1.g00001.1, FANhyb_icon17422698_s.1.g00001.1, FANhyb_rscf00000722.1.g00008.1, FANhyb_rscf00000267.1.g00007.1, FANhyb_rscf00007396.1.g00001.1, FANhyb_icon18592089_s.1.g00001.1, FANhyb_iscf00009591_2_s.1.g00001.1, FANhyb_rscf00000264.1.g00002.1, FANhyb_icon18058697_s.1.g00001.1, FANhyb_icon00021837_a.1.g00001.1, FANhyb_icon14248601_o.1.g00001.1, FANhyb_rscf00000155.1.g00009.1, FANhyb_rscf00000481.1.g00010.1, FANhyb_rscf00000126.1.g00012.1, FANhyb_icon00008467_a.1.g00001.1,
FANhyb_rscf00000122.1.g00010.1, FANhyb_icon00025960_a.1.g00001.1, FANhyb_icon00025781_a.1.g00001.1, FANhyb_icon00065919_a.1.g00001.1, FANhyb_rscf00000747.1.g00007.1, FANhyb_rscf00000235.1.g00003.1, FANhyb_rscf00000982.1.g00002.1, FANhyb_icon00037224_a.1.g00001.1, FANhyb_icon20013133_s.1.g00001.1, FANhyb_icon15446827_o.1.g00001.1, FANhyb_rscf00000274.1.g00006.1, FANhyb_rscf00000151.1.g00015.1, FANhyb_icon00039342_a.1.g00001.1, FANhyb_icon00008860_a.1.g00001.1, FANhyb_icon00032842_a.1.g00001.1, FANhyb_rscf00000001.1.g00056.1, FANhyb_icon19190589_r.1.g00001.1, FANhyb_rscf00001145.1.g00004.1, FANhyb_icon00044552_a.1.g00001.1, FANhyb_icon00014045_a.1.g00001.1, FANhyb_icon00013964_a.1.g00001.1, FANhyb_icon18382817_o.1.g00001.1, FANhyb_icon00019711_a.1.g00001.1, FANhyb_icon00035817_a.1.g00001.1, FANhyb_rscf00000319.1.g00002.1,
FANhyb_iscf00280951_s.1.g00001.1, FANhyb_iscf00006132_s.1.g00001.1, FANhyb_icon00009014_a.1.g00001.1, FANhyb_icon00044690_a.1.g00001.1, FANhyb_icon19511043_s.1.g00001.1, FANhyb_rscf00000188.1.g00007.1, FANhyb_icon00034762_a.1.g00001.1, FANhyb_icon16226507_o.1.g00001.1, FANhyb_icon18893305_s.1.g00001.1, FANhyb_icon00034859_a.1.g00001.1, FANhyb_icon18136377_s.1.g00001.1, FANhyb_icon15753878_o.1.g00001.1, FANhyb_icon00046410_a.1.g00001.1, FANhyb_icon15462359_o.1.g00001.1, FANhyb_rscf00000892.1.g00004.1, FANhyb_icon16632691_s.1.g00001.1, FANhyb_icon00061261_a.1.g00001.1, FANhyb_rscf00004999.1.g00001.1, FANhyb_rscf00005786.1.g00001.1, FANhyb_icon00005915_a.1.g00001.1, FANhyb_icon18732045_s.1.g00001.1, FANhyb_icon18405851_s.1.g00001.1, FANhyb_icon00010307_a.1.g00001.1, FANhyb_icon00028925_a.1.g00001.1, FANhyb_rscf00000887.1.g00004.1,
FANhyb_rscf00001915.1.g00001.1, FANhyb_icon00004675_a.1.g00001.1, FANhyb_icon19187869_s.1.g00001.1, FANhyb_rscf00000323.1.g00011.1, FANhyb_icon17648175_o.1.g00001.1, FANhyb_icon17054632_s.1.g00001.1, FANhyb_icon15195613_o.1.g00001.1, FANhyb_rscf00001173.1.g00003.1, FANhyb_icon00000210_a.1.g00001.1, FANhyb_icon00061390_a.1.g00001.1, FANhyb_icon00004621_a.1.g00001.1, FANhyb_icon20095649_s.1.g00001.1, FANhyb_rscf00006368.1.g00001.1, FANhyb_icon18634183_o.1.g00001.1, FANhyb_rscf00000189.1.g00013.1, FANhyb_rscf00005981.1.g00001.1, FANhyb_icon00017172_a.1.g00001.1, FANhyb_rscf00000237.1.g00001.1, FANhyb_icon00040709_a.1.g00001.1, FANhyb_icon15278349_o.1.g00001.1, FANhyb_icon00012327_a.1.g00001.1, FANhyb_rscf00002620.1.g00002.1, FANhyb_icon00003292_a.1.g00001.1, FANhyb_rscf00001583.1.g00004.1, FANhyb_icon00035017_a.1.g00001.1,
FANhyb_rscf00004160.1.g00001.1, FANhyb_rscf00000182.1.g00011.1, FANhyb_icon19664187_s.1.g00001.1, FANhyb_icon00011616_a.1.g00001.1, FANhyb_icon19554275_s.1.g00001.1, FANhyb_icon20399319_s.1.g00001.1, FANhyb_icon18525025_s.1.g00001.1, FANhyb_icon00040797_a.1.g00002.1, FANhyb_icon15175059_o.1.g00001.1, FANhyb_icon18512637_s.1.g00001.1, FANhyb_icon18333021_o.1.g00001.1, FANhyb_icon18308105_o.1.g00001.1, FANhyb_icon20359353_s.1.g00001.1, FANhyb_icon15498452_o.1.g00001.1, FANhyb_rscf00005494.1.g00002.1, FANhyb_icon17334684_o.1.g00001.1, FANhyb_icon00010485_a.1.g00001.1, FANhyb_rscf00002317.1.g00001.1, FANhyb_icon19954977_s.1.g00001.1, FANhyb_rscf00000281.1.g00001.1, FANhyb_rscf00000415.1.g00007.1, FANhyb_rscf00006277.1.g00002.1, FANhyb_icon17747937_s.1.g00001.1, FANhyb_rscf00000987.1.g00002.1, FANhyb_icon00025182_a.1.g00001.1,
FANhyb_icon00053605_a.1.g00001.1, FANhyb_icon19168383_s.1.g00001.1, FANhyb_icon00051144_a.1.g00001.1, FANhyb_icon00059852_a.1.g00001.1, FANhyb_icon00000050_a.1.g00001.1, FANhyb_icon00055180_a.1.g00001.1, FANhyb_icon19279523_s.1.g00001.1, FANhyb_rscf00000156.1.g00014.1, FANhyb_icon18980991_s.1.g00001.1, FANhyb_icon00006225_a.1.g00001.1, FANhyb_rscf00000305.1.g00007.1, FANhyb_icon17086314_s.1.g00001.1, FANhyb_icon18995685_o.1.g00001.1, FANhyb_icon15761668_s.1.g00001.1, FANhyb_rscf00000401.1.g00005.1, FANhyb_icon00012720_a.1.g00001.1, FANhyb_icon15896928_o.1.g00001.1, FANhyb_rscf00000166.1.g00002.1, FANhyb_icon18441965_s.1.g00001.1, FANhyb_rscf00001626.1.g00006.1, FANhyb_icon00041777_a.1.g00001.1, FANhyb_rscf00006472.1.g00001.1, FANhyb_rscf00001845.1.g00001.1, FANhyb_rscf00000151.1.g00014.1, FANhyb_icon00031022_a.1.g00001.1
